# Mannose type O-glycan biosynthesis - Leptonychotes weddellii (Weddell seal)
KEGG pathway lww00515
Organism: Leptonychotes weddellii (Weddell seal) (Eukaryotes > Animals > Mammals > Carnivora)
The steps and any description are KEGG's general ones. This genome's genes are matched to them by orthology.
Class: Metabolism > Glycan biosynthesis and metabolism

O-glycan biosynthesis, mannose type (core M3) (module M00872, partly present):
(1) Dolichyl phosphate D-mannose + [Protein]-L-serine => (Man)1 (Ser/Thr)1. Dolichyl phosphate D-mannose + [Protein]-L-serine <=> Dolichyl phosphate + G13027 (R07620, EC 2.4.1.109). Catalysed by dolichyl-phosphate-mannose-protein mannosyltransferase: POMT1 (102732773).
(2) (Man)1 (Ser/Thr)1 => (GlcNAc)1 (Man)1 (Ser/Thr)1. UDP-N-acetyl-D-glucosamine + G13027 <=> UDP + G13087 (R11407, EC 2.4.1.312). Catalysed by protein O-mannose beta-1,4-N-acetylglucosaminyltransferase: POMGNT2 (102733488).
(3) (GlcNAc)1 (Man)1 (Ser/Thr)1 => O-mannose core M3. G13087 + UDP-N-acetyl-D-galactosamine <=> O-mannose core M3 + UDP (R12292, EC 2.4.1.313). Catalysed by beta-1,3-N-acetylgalactosaminyltransferase 2: B3GALNT2 (102747812).
(4) O-mannose core M3 => Phospho-core M3. O-mannose core M3 + ATP <=> Phospho-core M3 + ADP (R12293, EC 2.7.1.183). Catalysed by glycoprotein-mannosyl O6-kinase: POMK (102740684).
(5) New starting compound: CTP + D-Ribitol 5-phosphate => CDP-ribitol. CTP + D-Ribitol 5-phosphate <=> Diphosphate + CDP-ribitol (R02921, EC 2.7.7.40). Catalysed by D-ribitol-5-phosphate cytidylyltransferase: CRPPA (102734063).
(6) CDP-ribitol + Phospho-core M3 => (GalNAc)1 (GlcNAc)1 (Man)1 (Rib-ol)1 (P)2 (Ser/Thr)1. Phospho-core M3 + CDP-ribitol <=> G13093 + CMP (R12294, EC 2.7.8.-). Catalysed by fukutin: FKTN (102732465).
(7) (GalNAc)1 (GlcNAc)1 (Man)1 (Rib-ol)1 (P)2 (Ser/Thr)1 => (GalNAc)1 (GlcNAc)1 (Man)1 (Rib-ol)2 (P)3 (Ser/Thr)1. G13093 + CDP-ribitol <=> G13094 + CMP (R12295, EC 2.7.8.-). Catalysed by fukutin-related protein: FKRP (102737527).
(8) (GalNAc)1 (GlcNAc)1 (Man)1 (Rib-ol)2 (P)3 (Ser/Thr)1 => (GalNAc)1 (GlcNAc)1 (Man)1 (Rib-ol)2 (Xyl)1 (P)3 (Ser/Thr)1. Reaction R12244. No gene is listed for this step.
(9) (GalNAc)1 (GlcNAc)1 (Man)1 (Rib-ol)2 (Xyl)1 (P)3 (Ser/Thr)1 => (GalNAc)1 (GlcA)1 (GlcNAc)1 (Man)1 (Rib-ol)2 (Xyl)1 (P)3 (Ser/Thr)1. G13095 + UDP-D-glucuronate <=> G13096 + UDP (R12296, EC 2.4.1.-). Catalysed by beta-1,4-glucuronyltransferase 1: B4GAT1 (102742639).
(10) (GalNAc)1 (GlcA)1 (GlcNAc)1 (Man)1 (Rib-ol)2 (Xyl)1 (P)3 (Ser/Thr)1 => (GalNAc)1 (GlcA)1 (GlcNAc)1 (Man)1 (Rib-ol)2 (Xyl)2 (P)3 (Ser/Thr)1. G13096 + UDP-D-xylose <=> G13097 + UDP (R12297, EC 2.4.2.-). Catalysed by glycosyltransferase-like protein LARGE: LARGE2 (102747254), LARGE1 (102750924).
(11) (GalNAc)1 (GlcA)1 (GlcNAc)1 (Man)1 (Rib-ol)2 (Xyl)2 (P)3 (Ser/Thr)1 => (GalNAc)1 (GlcA)2 (GlcNAc)1 (Man)1 (Rib-ol)2 (Xyl)2 (P)3 (Ser/Thr)1. G13097 + UDP-D-glucuronate <=> G13098 + UDP (R12298, EC 2.4.1.-). Catalysed by glycosyltransferase-like protein LARGE: LARGE2, LARGE1.

Further reactions:
  (Man)1 (Ser/Thr)1 => (GlcNAc)1 (Man)1 (Ser/Thr)1. UDP-N-acetyl-D-glucosamine + G13027 <=> UDP + G13026 (R07619, EC 2.4.1.-). Catalysed by beta-1,2-N-acetylglucosaminyltransferase: POMGNT1 (102733429).

Other genes on the map:
  B3GAT1 (102731537): galactosylgalactosylxylosylprotein 3-beta-glucuronosyltransferase 1 isoform X1 [K00735; EC 2.4.1.135]
  ST3GAL3 (102727691): CMP-N-acetylneuraminate-beta-1,4-galactoside alpha-2,3-sialyltransferase [K00781; EC 2.4.3.6]
  FUT9 (102744366): alpha-(1,3)-fucosyltransferase 9 [K03663; EC 2.4.1.152]
  FUT4 (102732303): galactoside alpha-1,3-fucosyltransferase 4 [K07632; EC 2.4.1.-]
  B4GALT1 (102726585): beta-1,4-galactosyltransferase 1 [K07966; EC 2.4.1.22, 2.4.1.90, 2.4.1.38, 2.4.1.-]
  102727946: beta-1,4-galactosyltransferase 1-like [K07966; EC 2.4.1.22, 2.4.1.90, 2.4.1.38, 2.4.1.-]
  B4GALT2 (102734635): beta-1,4-galactosyltransferase 2 isoform X1 [K07967; EC 2.4.1.22, 2.4.1.90, 2.4.1.38, 2.4.1.-]
  B4GALT3 (102734099): beta-1,4-galactosyltransferase 3 isoform X2 [K07968; EC 2.4.1.90, 2.4.1.38, 2.4.1.-]
  CHST10 (102739982): carbohydrate 3-sulfotransferase 10 [K09674; EC 2.8.2.-]
  B3GAT2 (102725766): galactosylgalactosylxylosylprotein 3-beta-glucuronosyltransferase 2 [K10157; EC 2.4.1.135]
